Organism: Janibacter alkaliphilus. Proteins placed by automatic annotation (unreviewed entries).

Sub-pathway: IMP from 5-formamido-1-(5-phospho-D-ribosyl)imidazole-4-carboxamide
Step 1 of 1: IMP cyclohydrolase (EC 3.5.4.10); phosphoribosylaminoimidazolecarboxamide formyltransferase (EC 2.1.2.3). Genes: purH (BJY28_000192, A0A852X4M2)
  IMP + H2O = 5-formamido-1-(5-phospho-D-ribosyl)imidazole-4-carboxamide [RHEA:18445]
  (6R)-10-formyltetrahydrofolate + 5-amino-1-(5-phospho-beta-D-ribosyl)imidazole-4-carboxamide = 5-formamido-1-(5-phospho-D-ribosyl)imidazole-4-carboxamide + (6S)-5,6,7,8-tetrahydrofolate [RHEA:22192]

Sub-pathway: N(1)-(5-phospho-D-ribosyl)glycinamide from 5-phospho-alpha-D-ribose 1-diphosphate
Step 1 of 2: amidophosphoribosyltransferase (EC 2.4.2.14). Genes: purF (BJY28_001343, A0A852X960)
  5-phospho-beta-D-ribosylamine + L-glutamate + diphosphate = 5-phospho-alpha-D-ribose 1-diphosphate + L-glutamine + H2O [RHEA:14905]
Step 2 of 2: phosphoribosylamine--glycine ligase (EC 6.3.4.13). Genes: purD (BJY28_001318, A0A852X1V0)
  5-phospho-beta-D-ribosylamine + glycine + ATP = N(1)-(5-phospho-beta-D-ribosyl)glycinamide + ADP + phosphate + H(+) [RHEA:17453]

Sub-pathway: N(2)-formyl-N(1)-(5-phospho-D-ribosyl)glycinamide from N(1)-(5-phospho-D-ribosyl)glycinamide (10-formyl THF route)
Step 1 of 1: phosphoribosylglycinamide formyltransferase 1 (EC 2.1.2.2). Genes: purN (BJY28_000193, A0A852X684)
  N(1)-(5-phospho-beta-D-ribosyl)glycinamide + (6R)-10-formyltetrahydrofolate = N(2)-formyl-N(1)-(5-phospho-beta-D-ribosyl)glycinamide + (6S)-5,6,7,8-tetrahydrofolate + H(+) [RHEA:15053]

Sub-pathway: 5-amino-1-(5-phospho-D-ribosyl)imidazole from N(2)-formyl-N(1)-(5-phospho-D-ribosyl)glycinamide
Step 1 of 2: phosphoribosylformylglycinamidine synthase (EC 6.3.5.3). Genes: purS (BJY28_001331, A0A852X0L7), purL (BJY28_001333, A0A852X950)
  N(2)-formyl-N(1)-(5-phospho-beta-D-ribosyl)glycinamide + L-glutamine + ATP + H2O = 2-formamido-N(1)-(5-O-phospho-beta-D-ribosyl)acetamidine + L-glutamate + ADP + phosphate + H(+) [RHEA:17129]
Step 1 of 2: phosphoribosylformylglycinamidine synthase (EC 6.3.5.3); glutaminase (EC 3.5.1.2). Genes: purQ (BJY28_001332, A0A852X7X4)
  N(2)-formyl-N(1)-(5-phospho-beta-D-ribosyl)glycinamide + L-glutamine + ATP + H2O = 2-formamido-N(1)-(5-O-phospho-beta-D-ribosyl)acetamidine + L-glutamate + ADP + phosphate + H(+) [RHEA:17129]
  L-glutamine + H2O = L-glutamate + NH4(+) [RHEA:15889]
Step 2 of 2: phosphoribosylformylglycinamidine cyclo-ligase (EC 6.3.3.1). Genes: purM (BJY28_001345, A0A852X186)
  2-formamido-N(1)-(5-O-phospho-beta-D-ribosyl)acetamidine + ATP = 5-amino-1-(5-phospho-beta-D-ribosyl)imidazole + ADP + phosphate + H(+) [RHEA:23032]

Sub-pathway: 5-amino-1-(5-phospho-D-ribosyl)imidazole-4-carboxylate from 5-amino-1-(5-phospho-D-ribosyl)imidazole (N5-CAIR route)
Step 1 of 2: 5-(carboxyamino)imidazole ribonucleotide synthase (EC 6.3.4.18). Genes: purK (BJY28_000116, A0A852WZG4)
  5-amino-1-(5-phospho-beta-D-ribosyl)imidazole + hydrogencarbonate + ATP = 5-carboxyamino-1-(5-phospho-D-ribosyl)imidazole + ADP + phosphate + 2 H(+) [RHEA:19317]
Step 2 of 2: 5-(carboxyamino)imidazole ribonucleotide mutase (EC 5.4.99.18). Genes: purE (BJY28_000115, A0A852WXW4)
  5-carboxyamino-1-(5-phospho-D-ribosyl)imidazole + H(+) = 5-amino-1-(5-phospho-D-ribosyl)imidazole-4-carboxylate [RHEA:13193]

Sub-pathway: 5-amino-1-(5-phospho-D-ribosyl)imidazole-4-carboxamide from 5-amino-1-(5-phospho-D-ribosyl)imidazole-4-carboxylate
Step 1 of 2: phosphoribosylaminoimidazolesuccinocarboxamide synthase (EC 6.3.2.6). Genes: purC (BJY28_001323, A0A852X941)
  5-amino-1-(5-phospho-D-ribosyl)imidazole-4-carboxylate + L-aspartate + ATP = (2S)-2-[5-amino-1-(5-phospho-beta-D-ribosyl)imidazole-4-carboxamido]succinate + ADP + phosphate + 2 H(+) [RHEA:22628]
Step 2 of 2: adenylosuccinate lyase (EC 4.3.2.2). Genes: BJY28_000640 (A0A852XCF8)
  N(6)-(1,2-dicarboxyethyl)-AMP = fumarate + AMP [RHEA:16853]
  (2S)-2-[5-amino-1-(5-phospho-beta-D-ribosyl)imidazole-4-carboxamido]succinate = 5-amino-1-(5-phospho-beta-D-ribosyl)imidazole-4-carboxamide + fumarate [RHEA:23920]

Sub-pathway: formate from 10-formyl-5,6,7,8-tetrahydrofolate
Step 1 of 1: formyltetrahydrofolate deformylase (EC 3.5.1.10). Genes: purU (BJY28_002027, A0A852X555)
  (6R)-10-formyltetrahydrofolate + H2O = (6S)-5,6,7,8-tetrahydrofolate + formate + H(+) [RHEA:19833]

Pathway: IMP biosynthesis via de novo pathway (purine metabolism) in Janibacter alkaliphilus.
